Organism: Spirodela polyrhiza
Source: MapMan bin assignment (MapMan store resource 545)

Genes assigned to this bin (4):
spipo3g0098900, spipo5g0037800, spipo17g0048900, spipo13g0049000

MapMan bin: Vesicle trafficking > endocytic trafficking > ESCRT-mediated sorting > ESCRT-III complex > component VPS2/CHMP2
Identifier: 22.3.1.3.3
Parent bin: Vesicle trafficking > endocytic trafficking > ESCRT-mediated sorting > ESCRT-III complex
